Organism: Musa acuminata
Source: MapMan bin assignment (PLAZA 5.0)

Genes assigned to this bin (4):
Ma07_g14920, Ma08_g21510, Ma10_g02340, Ma10_g22520

MapMan bin: Protein biosynthesis > translation initiation > Pre-Initiation Complex (PIC) module > eIF3 mRNA-to-PIC binding complex > component eIF3g
Identifier: 17.4.1.3.7
Parent bin: Protein biosynthesis > translation initiation > Pre-Initiation Complex (PIC) module > eIF3 mRNA-to-PIC binding complex
